Organism: Lignipirellula cremea Pla85 3 4, genome GCF_007751035.1 (Planctomycetota); 8 of 11 orthologous groups of one pathway present.

- Gdh, Glucose 1-dehydrogenase (COG1063; EC 1.1.1.47): Pla8534_RS12850 (WP_197443236.1, 362 aa), Pla8534_RS22635 (WP_145055356.1, 370 aa), Pla8534_RS26325 (WP_145056235.1, 367 aa), Pla8534_RS32850 (WP_145058259.1, 341 aa)
  (1) D-glucose + NADP(+) = D-glucono-1,5-lactone + NADPH + H(+). (2) D-glucose + NAD(+) = D-glucono-1,5-lactone + NADH + H(+)
- Gnl, Gluconolactonase (COG3386; EC 3.1.1.17): Pla8534_RS01320 (WP_145048542.1, 308 aa), Pla8534_RS03415 (WP_145049281.1, 315 aa), Pla8534_RS04940 (WP_145049831.1, 431 aa), Pla8534_RS07215 (WP_145050777.1, 362 aa), Pla8534_RS11780 (WP_145053101.1, 337 aa), Pla8534_RS12545 (WP_145053366.1, 921 aa), Pla8534_RS12650 (WP_145053402.1, 1479 aa), Pla8534_RS16005 (WP_145054160.1, 308 aa), Pla8534_RS16230 (WP_145054200.1, 314 aa), Pla8534_RS19585 (WP_145054798.1, 354 aa), Pla8534_RS19615 (WP_197442394.1, 979 aa), Pla8534_RS19620 (WP_145054804.1, 975 aa), Pla8534_RS20585 (WP_145054972.1, 310 aa), Pla8534_RS22780 (WP_145055380.1, 824 aa), Pla8534_RS24585 (WP_145055913.1, 867 aa), Pla8534_RS28075 (WP_145056557.1, 345 aa), Pla8534_RS34005 (WP_145058613.1, 860 aa)
  D-glucono-1,5-lactone + H2O = D-gluconate + H(+)
- GntF, Gluconate kinase (COG1070; EC 2.7.1.12): Pla8534_RS18455 (WP_145054588.1, 499 aa), Pla8534_RS24335 (WP_197442533.1, 491 aa)
  D-gluconate + ATP = 6-phospho-D-gluconate + ADP + H(+)
- Gad, Gluconate dehydratase (COG4948; EC 4.2.1.39): Pla8534_RS05460 (WP_145050032.1, 373 aa), Pla8534_RS10120 (WP_145059369.1, 374 aa), Pla8534_RS18540 (WP_145054605.1, 369 aa), Pla8534_RS19180 (WP_145054725.1, 360 aa), Pla8534_RS23325 (WP_145055570.1, 342 aa), Pla8534_RS24270 (WP_145055867.1, 405 aa), Pla8534_RS26440 (WP_231756406.1, 395 aa), Pla8534_RS27760 (WP_197442631.1, 390 aa), Pla8534_RS30240 (WP_145057325.1, 452 aa), Pla8534_RS31590 (WP_197442737.1, 457 aa)
  D-gluconate = 2-dehydro-3-deoxy-D-gluconate + H2O
- CutA, Glyceraldehyde dehydrogenase large chain (COG1529; EC 1.2.99.8): Pla8534_RS14360 (WP_145053863.1, 738 aa), Pla8534_RS30805 (WP_145057522.1, 761 aa)
  D-glyceraldehyde + A + H2O = (R)-glycerate + AH2 + H(+)
- CutB, Glyceraldehyde dehydrogenase medium chain (COG1319; EC 1.2.99.8): Pla8534_RS14355 (WP_145053862.1, 328 aa), Pla8534_RS30815 (WP_145057526.1, 298 aa)
  D-glyceraldehyde + A + H2O = (R)-glycerate + AH2 + H(+)
- CutC, Glyceraldehyde dehydrogenase small chain (COG2080; EC 1.2.99.8): Pla8534_RS14365 (WP_145053864.1, 201 aa), Pla8534_RS30810 (WP_145057524.1, 161 aa)
  D-glyceraldehyde + A + H2O = (R)-glycerate + AH2 + H(+)
- GckA, Glycerate 2-kinase (COG2379; EC 2.7.1.165): Pla8534_RS30190 (WP_145057307.1, 457 aa)
  (R)-glycerate + ATP = (2R)-2-phosphoglycerate + ADP + H(+)
Not found in this genome: Gld (COG2303), GntK (COG3265), GarK (COG1929)

Pathway or system: Non-phosphorylated Entner-Doudoroff pathway.
